Oxidative phosphorylation - Chitinophaga pendula
KEGG pathway chf00190
Organism: Chitinophaga pendula (Prokaryotes > Bacteria > Bacteroidota > Chitinophaga)
Genes are placed on KEGG's reference pathway by orthology. The organism may not use every step.
Only part of this genome's gene assignments is listed here.
Class: Metabolism > Energy metabolism

Reactions:
  Succinate + Quinone => Fumarate + Hydroquinone. Quinone + Succinate <=> Hydroquinone + Fumarate (R02164, EC 1.3.5.1). Catalysed by succinate dehydrogenase flavoprotein subunit: KTO58_02245; succinate dehydrogenase iron-sulfur subunit: KTO58_02250; succinate dehydrogenase cytochrome b subunit: KTO58_02240.
  Ubiquinone + NADH + H+ => Ubiquinol + NAD+. Ubiquinone + NADH + H+ + 4 H+ <=> Ubiquinol + NAD+ + 4 H+ (R11945, EC 7.1.1.2). Catalysed by NADH-quinone oxidoreductase subunit A: KTO58_28555; NADH-quinone oxidoreductase subunit B: KTO58_28560; NADH-quinone oxidoreductase subunit C: KTO58_28565; NADH-quinone oxidoreductase subunit D: KTO58_28570; NADH-quinone oxidoreductase subunit E: nuoE (KTO58_28575); NADH-quinone oxidoreductase subunit F: nuoF (KTO58_28585); NADH-quinone oxidoreductase subunit G: KTO58_28590; NADH-quinone oxidoreductase subunit H: nuoH (KTO58_28595); NADH-quinone oxidoreductase subunit I: nuoI (KTO58_28600); NADH-quinone oxidoreductase subunit J: KTO58_28605; NADH-quinone oxidoreductase subunit K: nuoK (KTO58_28610); NADH-quinone oxidoreductase subunit L: nuoL (KTO58_28615).

Other genes on the map:
  KTO58_26120: cytochrome ubiquinol oxidase subunit I [K00425; EC 7.1.1.7]
  cydB (KTO58_26115): cytochrome d ubiquinol oxidase subunit II [K00426; EC 7.1.1.7]
  ppk1 (KTO58_08445): polyphosphate kinase 1 [K00937; EC 2.7.4.1]
  ppk1 (KTO58_20625): polyphosphate kinase 1 [K00937; EC 2.7.4.1]
  KTO58_06100: inorganic diphosphatase [K01507; EC 3.6.1.1]
  atpB (KTO58_21145): F-type H+-transporting ATPase subunit a [K02108]
  atpF (KTO58_21135): F-type H+-transporting ATPase subunit b [K02109]
  atpE (KTO58_21140): F-type H+-transporting ATPase subunit c [K02110]
  atpA (KTO58_21125): F0F1 ATP synthase subunit alpha [K02111; EC 7.1.2.2, 7.2.2.1]
  atpD (KTO58_28360): F0F1 ATP synthase subunit beta [K02112; EC 7.1.2.2, 7.2.2.1]
  atpH (KTO58_21130): F-type H+-transporting ATPase subunit delta [K02113]
  atpC (KTO58_28365): F-type H+-transporting ATPase subunit epsilon [K02114]
  atpG (KTO58_27195): F-type H+-transporting ATPase subunit gamma [K02115]
  cyoE (KTO58_25180): heme o synthase [K02257; EC 2.5.1.141]
  KTO58_23380: COX15/CtaA family protein [K02259; EC 1.17.99.9]
  KTO58_25175: cbb3-type cytochrome c oxidase subunit I [K02274; EC 7.1.1.9]
  KTO58_25170: cytochrome c oxidase subunit II [K02275; EC 7.1.1.9]
  KTO58_25185: cytochrome c oxidase subunit 3 [K02276; EC 7.1.1.9]
  KTO58_25190: cytochrome c oxidase subunit 3 [K02276; EC 7.1.1.9]
  KTO58_18275: NAD(P)/FAD-dependent oxidoreductase [K03885; EC 1.6.5.9]
  ccoN (KTO58_02060): cytochrome-c oxidase, cbb3-type subunit I [K15862; EC 7.1.1.9]

Modules complete in this genome:
  Cytochrome c oxidase, prokaryotes (M00155)
  F-type ATPase, prokaryotes and chloroplasts (M00157)
